EMBL GEMs Ignavibacterium album JCM 16511: Transport, Outer Membrane Porin
Organism: Ignavibacterium album JCM 16511
58 reactions and 3 genes.
The model file names no subsystems; reactions are grouped by the subsystem or pathway that their identifiers have in BiGG, VMH, KEGG or MetaCyc, so a group may be only a fragment of its pathway.

1. 23cAMP transport via diffusion (extracellular to periplasm) (23CAMPtex)
   2',3'-Cyclic AMP [extracellular space] <-> 2',3'-Cyclic AMP [periplasm]

2. 23cCMP transport via diffusion (extracellular to periplasm) (23CCMPtex)
   2',3'-Cyclic CMP [extracellular space] <-> 2',3'-Cyclic CMP [periplasm]

3. 23cGMP transport via diffusion (extracellular to periplasm) (23CGMPtex)
   2',3'-Cyclic GMP [extracellular space] <-> 2',3'-Cyclic GMP [periplasm]

4. 23cUMP transport via diffusion (extracellular to periplasm) (23CUMPtex)
   2',3'-Cyclic UMP [extracellular space] <-> 2',3'-Cyclic UMP [periplasm]

5. LalaDgluMdapDala (pentapeptide) transport via diffusion (extracellular to periplasm) (4PEPTtex)
   L-alanine-D-glutamate-meso-2,6-diaminoheptanedioate-D-alanine [extracellular space] <-> L-alanine-D-glutamate-meso-2,6-diaminoheptanedioate-D-alanine [periplasm]

6. Acetate transport via diffusion (extracellular to periplasm) (ACtex)
   Acetate [extracellular space] <-> Acetate [periplasm]
   Genes: WP_014560270.1 or WP_014561351.1

7. D-alanyl-D-alanine (DalaDala) transport via diffusion (extracellular to periplasm) (ALAALAtex)
   D-Alanyl-D-alanine [extracellular space] <-> D-Alanyl-D-alanine [periplasm]

8. Arsenite transport via diffusion (extracellular to periplasm) (ASO3tex)
   Arsenite [extracellular space] <-> Arsenite [periplasm]

9. L-aspartate transport via diffusion (extracellular to periplasm) (ASPtex)
   L-Aspartate [extracellular space] <-> L-Aspartate [periplasm]

10. Butyrate transport via diffusion (extracellular to periplasm) (BUTtex)
   Butyrate (n-C4:0) [extracellular space] <-> Butyrate (n-C4:0) [periplasm]
   Genes: WP_014560270.1 or WP_014561351.1

11. Calcium (Ca+2) transport via diffusion (extracellular to periplasm) (CA2tex), EC 3.6.3.8
   Calcium [extracellular space] <-> Calcium [periplasm]
   Genes: WP_014560270.1 or WP_014561351.1

12. Cadmium (Cd+2) transport via diffusion (extracellular to periplasm) (CD2tex)
   Cadmium [extracellular space] <-> Cadmium [periplasm]
   Genes: WP_014560270.1 or WP_014561351.1

13. L-Cysteinylglycine transport via diffusion (extracellular to periplasm) (CGLYtex)
   Cys-Gly [extracellular space] <-> Cys-Gly [periplasm]

14. Chitobiose transport via diffusion (extracellular to periplasm) (CHTBStex)
   N,N'-diacetylchitobiose [extracellular space] <-> N,N'-diacetylchitobiose [periplasm]

15. Chloride (Cl-1) transport via diffusion (extracellular to periplasm) (CLtex)
   Chloride [extracellular space] <-> Chloride [periplasm]
   Genes: WP_014560270.1 or WP_014561351.1

16. CO2 transport via diffusion (extracellular to periplasm) (CO2tex)
   CO2 [extracellular space] <-> CO2 [periplasm]
   Genes: WP_014560270.1 or WP_014561351.1

17. Cobalt (Co+2) transport via diffusion (extracellular to periplasm) (COBALT2tex)
   Co2+ [extracellular space] <-> Co2+ [periplasm]
   Genes: WP_014560270.1 or WP_014561351.1

18. Copper (Cu+2) transport via diffusion (extracellular to periplasm) (CU2tex)
   Cu2+ [extracellular space] <-> Cu2+ [periplasm]
   Genes: WP_014560270.1 or WP_014561351.1

19. L-cysteine transport via diffusion (extracellular to periplasm) (CYStex)
   L-Cysteine [extracellular space] <-> L-Cysteine [periplasm]

20. D-Alanine transport via diffusion (extracellular to periplasm) (DALAtex)
   D-Alanine [extracellular space] <-> D-Alanine [periplasm]

21. Decanoate transport via diffusion (extracellular to periplasm) (DCAtex)
   Decanoate (n-C10:0) [extracellular space] <-> Decanoate (n-C10:0) [periplasm]

22. Ethanol transport via diffusion (extracellular to periplasm) (ETOHtex)
   Ethanol [extracellular space] <-> Ethanol [periplasm]
   Genes: WP_014560270.1 or WP_014561351.1

23. Formaldehyde transport via diffusion (extracellular to periplasm) (FALDtex)
   Formaldehyde [extracellular space] <-> Formaldehyde [periplasm]

24. Iron (II) transport via diffusion (extracellular to periplasm) (FE2tex)
   Fe2+ [extracellular space] <-> Fe2+ [periplasm]
   Genes: WP_014560270.1 or WP_014561351.1

25. Formate transport via diffusion (extracellular to periplasm) (FORtex)
   Formate [extracellular space] <-> Formate [periplasm]
   Genes: WP_014560270.1 or WP_014561351.1

26. Glycero-3-phosphoethanolamine transport via diffusion (extracellular to periplasm) (G3PEtex)
   Sn-Glycero-3-phosphoethanolamine [extracellular space] <-> Sn-Glycero-3-phosphoethanolamine [periplasm]

27. Glycerophoglycerol transport via diffusion (extracellular to periplasm) (G3PGtex)
   Glycerophosphoglycerol [extracellular space] <-> Glycerophosphoglycerol [periplasm]

28. D-galactose transport via diffusion (extracellular to periplasm) (GALtex)
   D-Galactose [extracellular space] <-> D-Galactose [periplasm]

29. D-gluconate transport via diffusion (extracellular to periplasm) (GLCNtex)
   D-Gluconate [extracellular space] <-> D-Gluconate [periplasm]

30. D-glucuronat transport via diffusion (extracellular to periplasm) (GLCURtex)
   D-Glucuronate [extracellular space] <-> D-Glucuronate [periplasm]
   Genes: WP_014560270.1 or WP_014561351.1

31. Glycerol transport via diffusion (extracellular to periplasm) (GLYCtex)
   Glycerol [extracellular space] <-> Glycerol [periplasm]
   Genes: WP_014560270.1 or WP_014561351.1

32. Glutathione transport via diffusion (extracellular to periplasm) (GTHRDtex)
   Reduced glutathione [extracellular space] <-> Reduced glutathione [periplasm]

33. H2O transport via diffusion (extracellular to periplasm) (H2Otex)
   H2O [extracellular space] <-> H2O [periplasm]
   Genes: WP_014560270.1 or WP_014561291.1 or WP_014561351.1 (can also be spontaneous)

34. Hydrogen transport via diffusion (extracellular to periplasm) (H2tex)
   H2 [extracellular space] <-> H2 [periplasm]
   Genes: WP_014560270.1 or WP_014561351.1

35. Proton transport via diffusion (extracellular to periplasm) (Htex)
   H+ [extracellular space] <-> H+ [periplasm]
   Genes: WP_014560270.1 or WP_014561351.1

36. Hexanoate transport via diffusion (extracellular to periplasm) (HXAtex)
   Hexanoate (n-C6:0) [extracellular space] <-> Hexanoate (n-C6:0) [periplasm]

37. Hypoxanthine transport via diffusion (extracellular to periplasm) (HYXNtex)
   Hypoxanthine [extracellular space] <-> Hypoxanthine [periplasm]
   Genes: WP_014560270.1 or WP_014561351.1

38. L-isoleucine transport via diffusion (extracellular to periplasm) (ILEtex)
   L-Isoleucine [extracellular space] <-> L-Isoleucine [periplasm]
   Genes: WP_014560270.1 or WP_014561351.1

39. Inositol transport via diffusion (extracellular to periplasm) (INSTtex)
   Myo-Inositol [extracellular space] <-> Myo-Inositol [periplasm]

40. Potassium transport via diffusion (extracellular to periplasm) (Ktex)
   Potassium [extracellular space] <-> Potassium [periplasm]
   Genes: WP_014560270.1 or WP_014561351.1

41. Lactose transport via diffusion (extracellular to periplasm) (LCTStex)
   Lactose [extracellular space] <-> Lactose [periplasm]

42. L-leucine transport via diffusion (extracellular to periplasm) (LEUtex)
   L-Leucine [extracellular space] <-> L-Leucine [periplasm]
   Genes: WP_014560270.1 or WP_014561351.1

43. Methanol transport via diffusion (extracellular to periplasm) (MEOHtex)
   Methanol [extracellular space] <-> Methanol [periplasm]
   Genes: WP_014560270.1 or WP_014561351.1

44. Magnesium (Mg+2) transport via diffusion (extracellular to periplasm) (MG2tex)
   Magnesium [extracellular space] <-> Magnesium [periplasm]
   Genes: WP_014560270.1 or WP_014561351.1

45. Manganese (Mn+2) transport via diffusion (extracellular to periplasm) (MNtex)
   Mn2+ [extracellular space] <-> Mn2+ [periplasm]
   Genes: WP_014560270.1 or WP_014561351.1

46. Sodium transport via diffusion (extracellular to periplasm) (NAtex)
   Sodium [extracellular space] <-> Sodium [periplasm]
   Genes: WP_014560270.1 or WP_014561351.1

47. Ammonia transport via diffusion (extracellular to periplasm) (NH4tex)
   Ammonium [extracellular space] <-> Ammonium [periplasm]
   Genes: WP_014560270.1 or WP_014561351.1 (can also be spontaneous)

48. Nickel transport via diffusion (extracellular to periplasm) (NI2tex)
   Nickel [extracellular space] <-> Nickel [periplasm]
   Genes: WP_014560270.1 or WP_014561351.1

49. Nitrite transport via diffusion (extracellular to periplasm) (NO2tex)
   Nitrite [extracellular space] <-> Nitrite [periplasm]
   Genes: WP_014560270.1 or WP_014561351.1

50. Nitrate transport via diffusion (extracellular to periplasm) (NO3tex)
   Nitrate [extracellular space] <-> Nitrate [periplasm]
   Genes: WP_014560270.1 or WP_014561351.1

51. Octanoate transport via diffusion (extracellular to periplasm) (OCTAtex)
   Octanoate (n-C8:0) [extracellular space] <-> Octanoate (n-C8:0) [periplasm]

52. Phosphate transport via diffusion (extracellular to periplasm) (PItex)
   Phosphate [extracellular space] <-> Phosphate [periplasm]
   Genes: WP_014560270.1 or WP_014561351.1

53. Propionate transport via diffusion (PPAtex)
   Propionate (n-C3:0) [extracellular space] <-> Propionate (n-C3:0) [periplasm]
   Genes: WP_014560270.1 or WP_014561351.1

54. L-Prolinylglycine transport via diffusion (extracellular to periplasm) (PROGLYtex)
   L-Prolinylglycine [extracellular space] <-> L-Prolinylglycine [periplasm]

55. Pyruvate transport via diffusion (extracellular to periplasm) (PYRtex)
   Pyruvate [extracellular space] <-> Pyruvate [periplasm]
   Genes: WP_014560270.1 or WP_014561351.1

56. Sulfate transport via diffusion (extracellular to periplasm) (SO4tex)
   Sulfate [extracellular space] <-> Sulfate [periplasm]
   Genes: WP_014560270.1 or WP_014561351.1

57. L-valine transport via diffusion (extracellular to periplasm) (VALtex)
   L-Valine [extracellular space] <-> L-Valine [periplasm]
   Genes: WP_014560270.1 or WP_014561351.1

58. Zinc (Zn+2) transport via diffusion (extracellular to periplasm) (Zn2tex)
   Zinc [extracellular space] <-> Zinc [periplasm]
   Genes: WP_014560270.1 or WP_014561351.1